A KEGG organism pathway
Organism: Alteromonas pelagimontana (Prokaryotes > Bacteria > other Gammaproteobacteria > Alteromonas)
Derived from the reference map by orthology, which does not show that the pathway is active here.

Reactions
- L-Tyrosine => L-Tyrosyl-tRNA(Tyr). ATP + L-Tyrosine + tRNA(Tyr) <=> AMP + Diphosphate + L-Tyrosyl-tRNA(Tyr) (R02918, EC 6.1.1.1). Catalysed by tyrosyl-tRNA synthetase: CA267_004630.
- L-Alanine => L-Alanyl-tRNA. ATP + L-Alanine + tRNA(Ala) <=> AMP + Diphosphate + L-Alanyl-tRNA (R03038, EC 6.1.1.7). Catalysed by alanyl-tRNA synthetase: alaS (CA267_014545).
- L-Arginine => L-Arginyl-tRNA(Arg). ATP + L-Arginine + tRNA(Arg) <=> AMP + Diphosphate + L-Arginyl-tRNA(Arg) (R03646, EC 6.1.1.19). Catalysed by arginyl-tRNA synthetase: argS (CA267_003570).
- L-Asparagine => L-Asparaginyl-tRNA(Asn). ATP + L-Asparagine + tRNA(Asn) <=> AMP + Diphosphate + L-Asparaginyl-tRNA(Asn) (R03648, EC 6.1.1.22). Catalysed by asparaginyl-tRNA synthetase: asnS (CA267_002890).
- L-Cysteine => L-Cysteinyl-tRNA(Cys). ATP + L-Cysteine + tRNA(Cys) <=> AMP + Diphosphate + L-Cysteinyl-tRNA(Cys) (R03650, EC 6.1.1.16). Catalysed by cysteinyl-tRNA synthetase: CA267_016605.
- L-Glutamine => Glutaminyl-tRNA. ATP + L-Glutamine + tRNA(Gln) <=> AMP + Diphosphate + Glutaminyl-tRNA (R03652, EC 6.1.1.18). Catalysed by glutaminyl-tRNA synthetase: glnS (CA267_018180).
- Glycine => Glycyl-tRNA(Gly). ATP + Glycine + tRNA(Gly) <=> AMP + Diphosphate + Glycyl-tRNA(Gly) (R03654, EC 6.1.1.14). Catalysed by glycyl-tRNA synthetase alpha chain: glyQ (CA267_009435); glycyl-tRNA synthetase beta chain: glyS (CA267_009430).
- L-Histidine => L-Histidyl-tRNA(His). ATP + L-Histidine + tRNA(His) <=> AMP + Diphosphate + L-Histidyl-tRNA(His) (R03655, EC 6.1.1.21). Catalysed by histidyl-tRNA synthetase: hisS (CA267_015405).
- L-Isoleucine => L-Isoleucyl-tRNA(Ile). ATP + L-Isoleucine + tRNA(Ile) <=> AMP + Diphosphate + L-Isoleucyl-tRNA(Ile) (R03656, EC 6.1.1.5). Catalysed by isoleucyl-tRNA synthetase: ileS (CA267_015595).
- L-Leucine => L-Leucyl-tRNA. ATP + L-Leucine + tRNA(Leu) <=> AMP + Diphosphate + L-Leucyl-tRNA (R03657, EC 6.1.1.4). Catalysed by leucyl-tRNA synthetase: leuS (CA267_017760).
- L-Lysine => L-Lysyl-tRNA. ATP + L-Lysine + tRNA(Lys) <=> AMP + Diphosphate + L-Lysyl-tRNA (R03658, EC 6.1.1.6). Catalysed by lysyl-tRNA synthetase, class II: lysS (CA267_003555).
- L-Methionine => L-Methionyl-tRNA. ATP + L-Methionine + tRNA(Met) <=> AMP + Diphosphate + L-Methionyl-tRNA (R03659, EC 6.1.1.10). Catalysed by methionyl-tRNA synthetase: metG (CA267_016630).
- L-Methionyl-tRNA + 10-Formyltetrahydrofolate <=> Tetrahydrofolate + N-Formylmethionyl-tRNA (R03940, EC 2.1.2.9). Catalysed by methionyl-tRNA formyltransferase: fmt (CA267_009490).
- L-Phenylalanine => L-Phenylalanyl-tRNA(Phe). ATP + L-Phenylalanine + tRNA(Phe) <=> AMP + Diphosphate + L-Phenylalanyl-tRNA(Phe) (R03660, EC 6.1.1.20). Catalysed by phenylalanyl-tRNA synthetase alpha chain: pheS (CA267_001280); phenylalanyl-tRNA synthetase beta chain: pheT (CA267_001275).
- L-Proline => L-Prolyl-tRNA(Pro). ATP + L-Proline + tRNA(Pro) <=> AMP + Diphosphate + L-Prolyl-tRNA(Pro) (R03661, EC 6.1.1.15). Catalysed by prolyl-tRNA synthetase: CA267_015470.
- L-Serine => L-Seryl-tRNA(Ser). ATP + L-Serine + tRNA(Ser) <=> AMP + Diphosphate + L-Seryl-tRNA(Ser) (R03662, EC 6.1.1.11). Catalysed by seryl-tRNA synthetase: serS (CA267_000275).
- L-Threonine => L-Threonyl-tRNA(Thr). ATP + L-Threonine + tRNA(Thr) <=> AMP + Diphosphate + L-Threonyl-tRNA(Thr) (R03663, EC 6.1.1.3). Catalysed by threonyl-tRNA synthetase: thrS (CA267_001300).
- L-Tryptophan => L-Tryptophanyl-tRNA(Trp). ATP + L-Tryptophan + tRNA(Trp) <=> AMP + Diphosphate + L-Tryptophanyl-tRNA(Trp) (R03664, EC 6.1.1.2). Catalysed by tryptophanyl-tRNA synthetase: trpS (CA267_007135).
- L-Valine => L-Valyl-tRNA(Val). ATP + L-Valine + tRNA(Val) <=> AMP + Diphosphate + L-Valyl-tRNA(Val) (R03665, EC 6.1.1.9). Catalysed by valyl-tRNA synthetase: CA267_004770.
- L-Aspartate => L-Aspartyl-tRNA(Asp). tRNA(Asp) + L-Aspartate + ATP <=> L-Aspartyl-tRNA(Asp) + Diphosphate + AMP (R05577, EC 6.1.1.12). Catalysed by aspartyl-tRNA synthetase: aspS (CA267_003025).
- L-Glutamate => L-Glutamyl-tRNA(Glu). tRNA(Glu) + L-Glutamate + ATP <=> L-Glutamyl-tRNA(Glu) + Diphosphate + AMP (R05578, EC 6.1.1.17). Catalysed by glutamyl-tRNA synthetase: gltX (CA267_002755).
- L-Serine => L-Seryl-tRNA(Sec). ATP + L-Serine + tRNA(Sec) <=> AMP + Diphosphate + L-Seryl-tRNA(Sec) (R08218, EC 6.1.1.11). Catalysed by seryl-tRNA synthetase: serS.

Other genes on the map
- CA267_002750: tRNA-Ala [K14218]
- CA267_012485: tRNA-Ala [K14218]
- CA267_013040: tRNA-Ala [K14218]
- CA267_015920: tRNA-Ala [K14218]
- CA267_009785: tRNA-Arg [K14219]
- CA267_014025: tRNA-Arg [K14219]
- CA267_014560: tRNA-Arg [K14219]
- CA267_014565: tRNA-Arg [K14219]
- CA267_015515: tRNA-Arg [K14219]
- CA267_003375: tRNA-Asn [K14220]
- CA267_003380: tRNA-Asn [K14220]
- CA267_000965: tRNA-Asp [K14221]
- CA267_000970: tRNA-Asp [K14221]
- CA267_000975: tRNA-Asp [K14221]
- CA267_000205: tRNA-Cys [K14222]
- CA267_002210: tRNA-Gln [K14223]
- CA267_002295: tRNA-Gln [K14223]
- CA267_002300: tRNA-Gln [K14223]
- CA267_002735: tRNA-Glu [K14224]
- CA267_002740: tRNA-Glu [K14224]
- CA267_002745: tRNA-Glu [K14224]
- CA267_000210: tRNA-Gly [K14225]
- CA267_006875: tRNA-Gly [K14225]
- CA267_012545: tRNA-Gly [K14225]
- CA267_015520: tRNA-His [K14226]
- CA267_012490: tRNA-Ile [K14227]
- CA267_013045: tRNA-Ile [K14227]
- CA267_015925: tRNA-Ile [K14227]
- CA267_000200: tRNA-Leu [K14228]
- CA267_002290: tRNA-Leu [K14228]
- CA267_004800: tRNA-Leu [K14228]
- CA267_012645: tRNA-Leu [K14228]
- CA267_015525: tRNA-Leu [K14228]
- CA267_017805: tRNA-Leu [K14228]
- CA267_002955: tRNA-Lys [K14229]
- CA267_002960: tRNA-Lys [K14229]
- CA267_002285: tRNA-Met [K14230]
- CA267_013510: tRNA-Ile [K14230]
- CA267_017185: tRNA-Met [K14230]
- CA267_017190: tRNA-Met [K14230]
- CA267_011200: tRNA-Phe [K14231]
- CA267_015510: tRNA-Pro [K14232]
- CA267_015530: tRNA-Pro [K14232]
- CA267_016645: tRNA-Pro [K14232]
- CA267_000240: tRNA-Ser [K14233]
- CA267_002945: tRNA-Ser [K14233]
- CA267_014555: tRNA-Ser [K14233]
- CA267_006765: tRNA-Thr [K14234]
- CA267_012535: tRNA-Thr [K14234]
- CA267_012550: tRNA-Thr [K14234]
- CA267_003610: tRNA-Trp [K14235]
- CA267_011795: tRNA-Trp [K14235]
- CA267_012540: tRNA-Tyr [K14236]
- CA267_002040: tRNA-Val [K14237]
- CA267_002760: tRNA-Val [K14237]
- CA267_002765: tRNA-Val [K14237]
- CA267_002770: tRNA-Val [K14237]

Name of this pathway: Aminoacyl-tRNA biosynthesis - Alteromonas pelagimontana
KEGG pathway apel00970
Class: Genetic Information Processing > Translation
